Clusters of the STRING functional association network
Organism: Jaminaea rosea
Each line gives the genes, then the name.

BDZ90DRAFT_234804, BDZ90DRAFT_262693, BDZ90DRAFT_233419, BDZ90DRAFT_210890, BDZ90DRAFT_280929, BDZ90DRAFT_234452, BDZ90DRAFT_279557, BDZ90DRAFT_231745, BDZ90DRAFT_259904, BDZ90DRAFT_231101, BDZ90DRAFT_257587, BDZ90DRAFT_229507, BDZ90DRAFT_248745, BDZ90DRAFT_229794, BDZ90DRAFT_230196, BDZ90DRAFT_236220 -> Cytochrome complex
BDZ90DRAFT_262693, BDZ90DRAFT_233419, BDZ90DRAFT_280929, BDZ90DRAFT_234452, BDZ90DRAFT_279557, BDZ90DRAFT_231745, BDZ90DRAFT_231101, BDZ90DRAFT_257587, BDZ90DRAFT_248745, BDZ90DRAFT_229794, BDZ90DRAFT_236220 -> Cytochrome complex
BDZ90DRAFT_262693, BDZ90DRAFT_280929, BDZ90DRAFT_231745, BDZ90DRAFT_231101, BDZ90DRAFT_248745 -> Ubiquinol-cytochrome-c reductase activity
BDZ90DRAFT_262553, BDZ90DRAFT_233833, BDZ90DRAFT_233029, BDZ90DRAFT_234043, BDZ90DRAFT_162224, BDZ90DRAFT_231910, BDZ90DRAFT_231362, BDZ90DRAFT_232692, BDZ90DRAFT_259585, BDZ90DRAFT_250720, BDZ90DRAFT_230360, BDZ90DRAFT_230346, BDZ90DRAFT_236600, BDZ90DRAFT_230466, BDZ90DRAFT_229101, BDZ90DRAFT_216167, BDZ90DRAFT_230520 -> Mixed, incl. TOR complex, and Gtr1/RagA G protein
BDZ90DRAFT_234451, BDZ90DRAFT_223491, BDZ90DRAFT_233620, BDZ90DRAFT_253473, BDZ90DRAFT_221877, BDZ90DRAFT_279035, BDZ90DRAFT_279407, BDZ90DRAFT_233451, BDZ90DRAFT_231479, BDZ90DRAFT_231564, BDZ90DRAFT_153883, BDZ90DRAFT_230896, BDZ90DRAFT_230998, BDZ90DRAFT_206705, BDZ90DRAFT_229741, BDZ90DRAFT_229099, BDZ90DRAFT_229477 -> Proton-transporting ATP synthase complex
BDZ90DRAFT_234451, BDZ90DRAFT_223491, BDZ90DRAFT_253473, BDZ90DRAFT_221877, BDZ90DRAFT_279035, BDZ90DRAFT_279407, BDZ90DRAFT_233451, BDZ90DRAFT_231479, BDZ90DRAFT_230896, BDZ90DRAFT_230998, BDZ90DRAFT_206705, BDZ90DRAFT_229099 -> Proton-transporting ATP synthase complex
BDZ90DRAFT_253473, BDZ90DRAFT_221877, BDZ90DRAFT_231479, BDZ90DRAFT_230896, BDZ90DRAFT_230998, BDZ90DRAFT_229099 -> Proton-transporting ATP synthase complex, catalytic core F(1), and Proton-transporting ATP synthase, stator stalk
BDZ90DRAFT_262553, BDZ90DRAFT_234043, BDZ90DRAFT_162224, BDZ90DRAFT_232692, BDZ90DRAFT_259585, BDZ90DRAFT_250720, BDZ90DRAFT_230360, BDZ90DRAFT_236600, BDZ90DRAFT_229101, BDZ90DRAFT_216167, BDZ90DRAFT_230520 -> TOR complex, and Gtr1/RagA G protein
BDZ90DRAFT_262553, BDZ90DRAFT_232692, BDZ90DRAFT_250720, BDZ90DRAFT_230360, BDZ90DRAFT_229101 -> TORC1 complex, and Gtr1/RagA G protein
BDZ90DRAFT_244612, BDZ90DRAFT_210628, BDZ90DRAFT_234626, BDZ90DRAFT_228500, BDZ90DRAFT_223902, BDZ90DRAFT_262821, BDZ90DRAFT_233721, BDZ90DRAFT_228406, BDZ90DRAFT_233613, BDZ90DRAFT_282143, BDZ90DRAFT_55383, BDZ90DRAFT_233379, BDZ90DRAFT_232916, BDZ90DRAFT_232539, BDZ90DRAFT_261174, BDZ90DRAFT_233501, BDZ90DRAFT_232735, BDZ90DRAFT_232121, BDZ90DRAFT_232247, BDZ90DRAFT_270768, BDZ90DRAFT_278921, BDZ90DRAFT_258829, BDZ90DRAFT_231790, BDZ90DRAFT_217249, BDZ90DRAFT_230302, BDZ90DRAFT_230362, BDZ90DRAFT_1928, BDZ90DRAFT_225085, BDZ90DRAFT_229280, BDZ90DRAFT_257351, BDZ90DRAFT_30758, BDZ90DRAFT_215263, BDZ90DRAFT_229598, BDZ90DRAFT_230446, BDZ90DRAFT_249424, BDZ90DRAFT_18912, BDZ90DRAFT_229277, BDZ90DRAFT_266332, BDZ90DRAFT_229709 -> Mixed, incl. Sphingolipid de novo biosynthesis, and Glycosyl Hydrolase Family 88
BDZ90DRAFT_234626, BDZ90DRAFT_228500, BDZ90DRAFT_233721, BDZ90DRAFT_228406, BDZ90DRAFT_282143, BDZ90DRAFT_232539, BDZ90DRAFT_261174, BDZ90DRAFT_232735, BDZ90DRAFT_232121, BDZ90DRAFT_232247, BDZ90DRAFT_278921, BDZ90DRAFT_258829, BDZ90DRAFT_231790, BDZ90DRAFT_230302, BDZ90DRAFT_1928, BDZ90DRAFT_225085, BDZ90DRAFT_229280, BDZ90DRAFT_257351, BDZ90DRAFT_30758, BDZ90DRAFT_229598, BDZ90DRAFT_249424, BDZ90DRAFT_18912, BDZ90DRAFT_229277, BDZ90DRAFT_266332, BDZ90DRAFT_229709 -> Mostly uncharacterized, incl. Cell development, and Formin, FH2 domain
BDZ90DRAFT_234626, BDZ90DRAFT_228500, BDZ90DRAFT_233721, BDZ90DRAFT_228406, BDZ90DRAFT_282143, BDZ90DRAFT_232539, BDZ90DRAFT_261174, BDZ90DRAFT_232735, BDZ90DRAFT_232247, BDZ90DRAFT_278921, BDZ90DRAFT_258829, BDZ90DRAFT_231790, BDZ90DRAFT_230302, BDZ90DRAFT_229280, BDZ90DRAFT_257351, BDZ90DRAFT_249424, BDZ90DRAFT_18912, BDZ90DRAFT_229277, BDZ90DRAFT_266332, BDZ90DRAFT_229709 -> Mostly uncharacterized, incl. Cell development, and Formin, FH2 domain
BDZ90DRAFT_234626, BDZ90DRAFT_228500, BDZ90DRAFT_282143, BDZ90DRAFT_232735, BDZ90DRAFT_258829, BDZ90DRAFT_231790, BDZ90DRAFT_230302, BDZ90DRAFT_249424, BDZ90DRAFT_18912, BDZ90DRAFT_266332 -> Mixed, incl. Met-10+ like-protein, and Universal stress protein A family
BDZ90DRAFT_232735, BDZ90DRAFT_230302, BDZ90DRAFT_249424, BDZ90DRAFT_18912, BDZ90DRAFT_266332 -> Mixed, incl. Met-10+ like-protein, and Universal stress protein A family
BDZ90DRAFT_228406, BDZ90DRAFT_232539, BDZ90DRAFT_278921, BDZ90DRAFT_229280, BDZ90DRAFT_257351 -> Mixed, incl. Oogenesis, and SUR7/PalI family
BDZ90DRAFT_244612, BDZ90DRAFT_210628, BDZ90DRAFT_223902, BDZ90DRAFT_262821, BDZ90DRAFT_233613, BDZ90DRAFT_55383, BDZ90DRAFT_233379, BDZ90DRAFT_270768, BDZ90DRAFT_217249, BDZ90DRAFT_230362, BDZ90DRAFT_215263, BDZ90DRAFT_230446 -> Mixed, incl. Fungal trichothecene efflux pump (TRI12), and Tag1
BDZ90DRAFT_210628, BDZ90DRAFT_223902, BDZ90DRAFT_262821, BDZ90DRAFT_233613, BDZ90DRAFT_233379, BDZ90DRAFT_217249, BDZ90DRAFT_230362 -> Mixed, incl. Tag1, and Fungal trichothecene efflux pump (TRI12)
BDZ90DRAFT_235003, BDZ90DRAFT_92561, BDZ90DRAFT_244054, BDZ90DRAFT_267917, BDZ90DRAFT_222862, BDZ90DRAFT_234721, BDZ90DRAFT_281525, BDZ90DRAFT_38316, BDZ90DRAFT_233449, BDZ90DRAFT_275072, BDZ90DRAFT_233134, BDZ90DRAFT_214512, BDZ90DRAFT_233908, BDZ90DRAFT_280046, BDZ90DRAFT_221745, BDZ90DRAFT_219760, BDZ90DRAFT_172577, BDZ90DRAFT_259459, BDZ90DRAFT_231319, BDZ90DRAFT_258790, BDZ90DRAFT_237763, BDZ90DRAFT_164330, BDZ90DRAFT_227304, BDZ90DRAFT_226420, BDZ90DRAFT_113427, BDZ90DRAFT_269330, BDZ90DRAFT_230646, BDZ90DRAFT_136002, BDZ90DRAFT_237006, BDZ90DRAFT_208588, BDZ90DRAFT_208597, BDZ90DRAFT_228972, BDZ90DRAFT_18266, BDZ90DRAFT_36936, BDZ90DRAFT_120546, BDZ90DRAFT_112448, BDZ90DRAFT_277185 -> Mixed, incl. Alpha/beta hydrolase fold, and Flavin monooxygenase-like
BDZ90DRAFT_244054, BDZ90DRAFT_267917, BDZ90DRAFT_222862, BDZ90DRAFT_234721, BDZ90DRAFT_281525, BDZ90DRAFT_38316, BDZ90DRAFT_275072, BDZ90DRAFT_233134, BDZ90DRAFT_214512, BDZ90DRAFT_233908, BDZ90DRAFT_280046, BDZ90DRAFT_221745, BDZ90DRAFT_172577, BDZ90DRAFT_231319, BDZ90DRAFT_258790, BDZ90DRAFT_237763, BDZ90DRAFT_164330, BDZ90DRAFT_227304, BDZ90DRAFT_226420, BDZ90DRAFT_113427, BDZ90DRAFT_269330, BDZ90DRAFT_230646, BDZ90DRAFT_136002, BDZ90DRAFT_237006, BDZ90DRAFT_228972, BDZ90DRAFT_18266, BDZ90DRAFT_36936, BDZ90DRAFT_120546, BDZ90DRAFT_277185 -> Mixed, incl. Alpha/beta hydrolase fold, and Flavin monooxygenase-like
BDZ90DRAFT_244054, BDZ90DRAFT_234721, BDZ90DRAFT_281525, BDZ90DRAFT_38316, BDZ90DRAFT_275072, BDZ90DRAFT_214512, BDZ90DRAFT_233908, BDZ90DRAFT_280046, BDZ90DRAFT_221745, BDZ90DRAFT_172577, BDZ90DRAFT_231319, BDZ90DRAFT_258790, BDZ90DRAFT_237763, BDZ90DRAFT_227304, BDZ90DRAFT_113427, BDZ90DRAFT_269330, BDZ90DRAFT_230646, BDZ90DRAFT_136002, BDZ90DRAFT_237006, BDZ90DRAFT_228972, BDZ90DRAFT_36936, BDZ90DRAFT_120546, BDZ90DRAFT_277185 -> Alpha/beta hydrolase fold, and Biosynthesis of maresins
BDZ90DRAFT_244054, BDZ90DRAFT_234721, BDZ90DRAFT_281525, BDZ90DRAFT_38316, BDZ90DRAFT_233908, BDZ90DRAFT_280046, BDZ90DRAFT_221745, BDZ90DRAFT_237763, BDZ90DRAFT_227304, BDZ90DRAFT_113427, BDZ90DRAFT_230646, BDZ90DRAFT_136002, BDZ90DRAFT_237006, BDZ90DRAFT_228972, BDZ90DRAFT_36936, BDZ90DRAFT_120546, BDZ90DRAFT_277185 -> Alpha/beta hydrolase fold-3, and Biosynthesis of maresins
BDZ90DRAFT_234721, BDZ90DRAFT_281525, BDZ90DRAFT_38316, BDZ90DRAFT_280046, BDZ90DRAFT_237763, BDZ90DRAFT_227304, BDZ90DRAFT_113427, BDZ90DRAFT_136002, BDZ90DRAFT_36936, BDZ90DRAFT_120546, BDZ90DRAFT_277185 -> Alpha/beta hydrolase fold-3, and Biosynthesis of maresins
BDZ90DRAFT_38316, BDZ90DRAFT_280046, BDZ90DRAFT_237763, BDZ90DRAFT_227304, BDZ90DRAFT_277185 -> Flavin monooxygenase-like, and Aflatoxin biosynthesis
BDZ90DRAFT_92561, BDZ90DRAFT_233449, BDZ90DRAFT_259459, BDZ90DRAFT_208588, BDZ90DRAFT_208597 -> Sugar transport, and Survival protein SurE
BDZ90DRAFT_265640, BDZ90DRAFT_192241, BDZ90DRAFT_188812, BDZ90DRAFT_210280, BDZ90DRAFT_56957, BDZ90DRAFT_232709, BDZ90DRAFT_216402 -> Mixed, incl. Lactate transport, and Enolase-like, N-terminal
BDZ90DRAFT_223975, BDZ90DRAFT_265656, BDZ90DRAFT_234313, BDZ90DRAFT_234469, BDZ90DRAFT_72760, BDZ90DRAFT_246937, BDZ90DRAFT_234027, BDZ90DRAFT_61327, BDZ90DRAFT_280593, BDZ90DRAFT_234665, BDZ90DRAFT_232597, BDZ90DRAFT_260729, BDZ90DRAFT_232770, BDZ90DRAFT_234294, BDZ90DRAFT_262593, BDZ90DRAFT_233160, BDZ90DRAFT_253969, BDZ90DRAFT_219404, BDZ90DRAFT_279444, BDZ90DRAFT_240044, BDZ90DRAFT_230805, BDZ90DRAFT_238055, BDZ90DRAFT_232071, BDZ90DRAFT_231099, BDZ90DRAFT_278496, BDZ90DRAFT_273637, BDZ90DRAFT_230232, BDZ90DRAFT_121432, BDZ90DRAFT_231016, BDZ90DRAFT_19170, BDZ90DRAFT_215888, BDZ90DRAFT_137099, BDZ90DRAFT_236341, BDZ90DRAFT_230483 -> ABC-type transporter activity, and DNA photolyase
BDZ90DRAFT_223975, BDZ90DRAFT_265656, BDZ90DRAFT_234313, BDZ90DRAFT_72760, BDZ90DRAFT_234027, BDZ90DRAFT_61327, BDZ90DRAFT_280593, BDZ90DRAFT_232597, BDZ90DRAFT_260729, BDZ90DRAFT_232770, BDZ90DRAFT_262593, BDZ90DRAFT_233160, BDZ90DRAFT_253969, BDZ90DRAFT_219404, BDZ90DRAFT_240044, BDZ90DRAFT_230805, BDZ90DRAFT_238055, BDZ90DRAFT_231099, BDZ90DRAFT_278496, BDZ90DRAFT_273637, BDZ90DRAFT_230232, BDZ90DRAFT_121432, BDZ90DRAFT_231016, BDZ90DRAFT_19170, BDZ90DRAFT_137099, BDZ90DRAFT_230483 -> ABC-type transporter activity, and Fatty acid synthase
BDZ90DRAFT_223975, BDZ90DRAFT_265656, BDZ90DRAFT_234313, BDZ90DRAFT_72760, BDZ90DRAFT_234027, BDZ90DRAFT_61327, BDZ90DRAFT_280593, BDZ90DRAFT_260729, BDZ90DRAFT_232770, BDZ90DRAFT_262593, BDZ90DRAFT_233160, BDZ90DRAFT_253969, BDZ90DRAFT_219404, BDZ90DRAFT_240044, BDZ90DRAFT_230805, BDZ90DRAFT_231099, BDZ90DRAFT_273637, BDZ90DRAFT_121432, BDZ90DRAFT_231016, BDZ90DRAFT_19170, BDZ90DRAFT_230483 -> ABC-type transporter activity
BDZ90DRAFT_223975, BDZ90DRAFT_265656, BDZ90DRAFT_234313, BDZ90DRAFT_72760, BDZ90DRAFT_234027, BDZ90DRAFT_61327, BDZ90DRAFT_280593, BDZ90DRAFT_260729, BDZ90DRAFT_262593, BDZ90DRAFT_253969, BDZ90DRAFT_219404, BDZ90DRAFT_240044, BDZ90DRAFT_273637, BDZ90DRAFT_121432, BDZ90DRAFT_231016 -> ABC-type transporter activity
BDZ90DRAFT_72760, BDZ90DRAFT_234027, BDZ90DRAFT_61327, BDZ90DRAFT_280593, BDZ90DRAFT_262593, BDZ90DRAFT_219404, BDZ90DRAFT_240044, BDZ90DRAFT_273637, BDZ90DRAFT_121432, BDZ90DRAFT_231016 -> ABC-type transporter activity
BDZ90DRAFT_61327, BDZ90DRAFT_280593, BDZ90DRAFT_262593, BDZ90DRAFT_240044, BDZ90DRAFT_231016 -> ABC transporter family G domain, and ABC transporter transmembrane region
BDZ90DRAFT_72760, BDZ90DRAFT_234027, BDZ90DRAFT_219404, BDZ90DRAFT_273637, BDZ90DRAFT_121432 -> Type 1 protein exporter, and CDR ABC transporter
BDZ90DRAFT_223975, BDZ90DRAFT_265656, BDZ90DRAFT_234313, BDZ90DRAFT_260729, BDZ90DRAFT_253969 -> ABC-type transporter activity
BDZ90DRAFT_232770, BDZ90DRAFT_233160, BDZ90DRAFT_230805, BDZ90DRAFT_231099, BDZ90DRAFT_19170, BDZ90DRAFT_230483 -> Paracetamol ADME, and CDR ABC transporter
BDZ90DRAFT_232597, BDZ90DRAFT_238055, BDZ90DRAFT_278496, BDZ90DRAFT_230232, BDZ90DRAFT_137099 -> Fatty acid synthase, and Biotin
BDZ90DRAFT_234469, BDZ90DRAFT_234665, BDZ90DRAFT_234294, BDZ90DRAFT_279444, BDZ90DRAFT_232071, BDZ90DRAFT_236341 -> DNA photolyase, and Epoxide hydrolase-like
BDZ90DRAFT_244695, BDZ90DRAFT_234285, BDZ90DRAFT_234287, BDZ90DRAFT_50027, BDZ90DRAFT_206392, BDZ90DRAFT_267320, BDZ90DRAFT_207838, BDZ90DRAFT_186901, BDZ90DRAFT_187164, BDZ90DRAFT_260527, BDZ90DRAFT_260436, BDZ90DRAFT_232763, BDZ90DRAFT_259685, BDZ90DRAFT_131818, BDZ90DRAFT_279107, BDZ90DRAFT_232078, BDZ90DRAFT_263803, BDZ90DRAFT_231503, BDZ90DRAFT_272607, BDZ90DRAFT_251167, BDZ90DRAFT_266065, BDZ90DRAFT_276482, BDZ90DRAFT_263614, BDZ90DRAFT_277701, BDZ90DRAFT_273121, BDZ90DRAFT_229835, BDZ90DRAFT_277354, BDZ90DRAFT_4745, BDZ90DRAFT_3005 -> Mixed, incl. PPR repeat, and Gamma-tubulin complex
BDZ90DRAFT_234285, BDZ90DRAFT_234287, BDZ90DRAFT_206392, BDZ90DRAFT_267320, BDZ90DRAFT_232763, BDZ90DRAFT_259685, BDZ90DRAFT_263803, BDZ90DRAFT_272607, BDZ90DRAFT_251167, BDZ90DRAFT_266065, BDZ90DRAFT_263614, BDZ90DRAFT_4745 -> Mixed, incl. Methylglyoxal metabolic process, and Sulfide oxidation to sulfate
BDZ90DRAFT_267320, BDZ90DRAFT_263803, BDZ90DRAFT_272607, BDZ90DRAFT_251167, BDZ90DRAFT_4745 -> Methylglyoxal metabolic process, and FAD-binding, type PCMH, subdomain 1
BDZ90DRAFT_207838, BDZ90DRAFT_186901, BDZ90DRAFT_260527, BDZ90DRAFT_131818, BDZ90DRAFT_279107, BDZ90DRAFT_232078, BDZ90DRAFT_231503, BDZ90DRAFT_276482, BDZ90DRAFT_277701, BDZ90DRAFT_229835, BDZ90DRAFT_3005 -> Mixed, incl. Gamma-tubulin complex, and PPR repeat
